# RNA polymerase - Melittangium boletus
KEGG pathway mbd03020
Organism: Melittangium boletus (Prokaryotes > Bacteria > Myxococcota > Melittangium)
Projected from a reference pathway through KEGG orthologs, so not all of it need apply to this organism.
Only part of this genome's gene assignments is listed here.
Class: Genetic Information Processing > Transcription

## Genes
MEBOL_006596: DNA-directed RNA polymerase subunit alpha [K03040; EC 2.7.7.6]
MEBOL_000089: DNA-directed RNA polymerase subunit beta [K03043; EC 2.7.7.6]
MEBOL_000088: DNA-directed RNA polymerase subunit beta' [K03046; EC 2.7.7.6]
MEBOL_005882: DNA-directed RNA polymerase subunit omega [K03060; EC 2.7.7.6]
